Pathway: Valine, leucine and isoleucine degradation - Mycobacteroides sp. PCS013
KEGG pathway myy00280
Organism: Mycobacteroides sp. PCS013
The steps and any description are KEGG's general ones. This genome's genes are matched to them by orthology.
Only part of this genome's gene assignments is listed here.
Class: Metabolism > Amino acid metabolism

Reactions:
  4-Methyl-2-oxopentanoate + Thiamin diphosphate => 3-Methyl-1-hydroxybutyl-ThPP. 4-Methyl-2-oxopentanoate + Thiamin diphosphate <=> 3-Methyl-1-hydroxybutyl-ThPP + CO2 (R07601, EC 1.2.4.4). Catalysed by 2-oxoisovalerate dehydrogenase E1 component subunit alpha: pdhA (RHO23_20795).
  3-Methyl-1-hydroxybutyl-ThPP + Enzyme N6-(lipoyl)lysine <=> [Dihydrolipoyllysine-residue (2-methylpropanoyl)transferase] S-(3-methylbutanoyl)dihydrolipoyllysine + Thiamin diphosphate (R07602, EC 1.2.4.4). Catalysed by 2-oxoisovalerate dehydrogenase E1 component subunit alpha: pdhA.
  Enzyme N6-(dihydrolipoyl)lysine => Enzyme N6-(lipoyl)lysine. Enzyme N6-(dihydrolipoyl)lysine + NAD+ <=> Enzyme N6-(lipoyl)lysine + NADH + H+ (R07618, EC 1.8.1.4). Catalysed by dihydrolipoyl dehydrogenase: lpdA (RHO23_17430).
  (R)-Methylmalonyl-CoA <=> Succinyl-CoA (R00833, EC 5.4.99.2). Catalysed by methylmalonyl-CoA mutase: scpA (RHO23_08750), mutA (RHO23_08755).
  3-Methyl-2-oxobutanoic acid + Thiamin diphosphate => 2-Methyl-1-hydroxypropyl-ThPP. 3-Methyl-2-oxobutanoic acid + Thiamin diphosphate <=> 2-Methyl-1-hydroxypropyl-ThPP + CO2 (R07599, EC 1.2.4.4). Catalysed by 2-oxoisovalerate dehydrogenase E1 component subunit alpha: pdhA.
  2-Methyl-1-hydroxypropyl-ThPP + Enzyme N6-(lipoyl)lysine <=> [Dihydrolipoyllysine-residue (2-methylpropanoyl)transferase] S-(2-methylpropanoyl)dihydrolipoyllysine + Thiamin diphosphate (R07600, EC 1.2.4.4). Catalysed by 2-oxoisovalerate dehydrogenase E1 component subunit alpha: pdhA.
  (S)-3-Methyl-2-oxopentanoic acid + Thiamin diphosphate => 2-Methyl-1-hydroxybutyl-ThPP. (S)-3-Methyl-2-oxopentanoic acid + Thiamin diphosphate <=> 2-Methyl-1-hydroxybutyl-ThPP + CO2 (R07603, EC 1.2.4.4). Catalysed by 2-oxoisovalerate dehydrogenase E1 component subunit alpha: pdhA.
  Enzyme N6-(lipoyl)lysine + 2-Methyl-1-hydroxybutyl-ThPP => [Dihydrolipoyllysine-residue (2-methylpropanoyl)transferase] S-(2-methylbutanoyl)dihydrolipoyllysine + Thiamin diphosphate. 2-Methyl-1-hydroxybutyl-ThPP + Enzyme N6-(lipoyl)lysine <=> [Dihydrolipoyllysine-residue (2-methylpropanoyl)transferase] S-(2-methylbutanoyl)dihydrolipoyllysine + Thiamin diphosphate (R07604, EC 1.2.4.4). Catalysed by 2-oxoisovalerate dehydrogenase E1 component subunit alpha: pdhA.
  (S)-3-Hydroxyisobutyrate <=> (S)-Methylmalonate semialdehyde. (S)-3-Hydroxyisobutyrate + NAD+ <=> (S)-Methylmalonate semialdehyde + NADH + H+ (R05066, EC 1.1.1.31). Catalysed by 3-hydroxyisobutyrate dehydrogenase: mmsB (RHO23_01790), mmsB (RHO23_19235).
  L-3-Aminoisobutanoate <=> (S)-Methylmalonate semialdehyde. L-3-Aminoisobutanoate + 2-Oxoglutarate <=> (S)-Methylmalonate semialdehyde + L-Glutamate (R04188, EC 2.6.1.22). Catalysed by 4-aminobutyrate aminotransferase / (S)-3-amino-2-methylpropionate transaminase / 5-aminovalerate transaminase: gabT (RHO23_17840).
